Ascorbate and aldarate metabolism - Adhaeribacter radiodurans
KEGG pathway add00053
Organism: Adhaeribacter radiodurans (Prokaryotes > Bacteria > Bacteroidota > Adhaeribacter)
Derived from the reference map by orthology, which does not show that the pathway is active here.
Class: Metabolism > Carbohydrate metabolism

[UDP-GlcA/GalA biosynthesis, UDP-Glc => UDP-GlcA => UDP-GalA (module M00999, complete in this genome)]
Step 1: UDP-glucose => UDP-glucuronate. UDP-glucose + H2O + 2 NAD+ <=> UDP-glucuronate + 2 NADH + 2 H+ (R00286, EC 1.1.1.22). Catalysed by UDPglucose 6-dehydrogenase: HUW48_21425.
Step 2: UDP-glucuronate <=> UDP-D-galacturonate (R01385, EC 5.1.3.6). Catalysed by UDP-glucuronate 4-epimerase: HUW48_11355.

[Further reactions]
L-Gulonate <=> L-Gulono-1,4-lactone. L-Gulono-1,4-lactone + H2O <=> L-Gulonate (R02933, EC 3.1.1.17). Catalysed by gluconolactonase: HUW48_03410, HUW48_06260, HUW48_16980, HUW48_17070.
L-Ribulose 5-phosphate <=> D-Xylulose 5-phosphate (R05850, EC 5.1.3.4). Catalysed by L-ribulose-5-phosphate 4-epimerase: HUW48_23765.
myo-Inositol => D-Glucuronate. myo-Inositol + Oxygen <=> D-Glucuronate + H2O (R01184, EC 1.13.99.1). Catalysed by inositol oxygenase: HUW48_04410.
2,5-Dioxopentanoate <=> 2-Oxoglutarate. 2,5-Dioxopentanoate + NADP+ + H2O <=> 2-Oxoglutarate + NADPH + H+ (R00264, EC 1.2.1.26). Catalysed by 2,5-dioxopentanoate dehydrogenase: HUW48_19465.
2-Dehydro-3-deoxy-D-xylonate <=> 2,5-Dioxopentanoate. 2-Dehydro-3-deoxy-D-xylonate <=> 2,5-Dioxopentanoate + H2O (R09186, EC 4.2.1.141). Catalysed by 2-dehydro-3-deoxy-D-arabinonate dehydratase: HUW48_19460.
L-Arabinonate <=> 2-Dehydro-3-deoxy-L-arabinonate. L-Arabinonate <=> 2-Dehydro-3-deoxy-L-arabinonate + H2O (R02522, EC 4.2.1.25). Catalysed by L-arabonate dehydrase: HUW48_16210.

[Modules complete in this genome]
UDP-GlcA/GalA biosynthesis, UDP-Glc => UDP-GlcA => UDP-GalA (M00999)
